Pathway: Vitamin B6 metabolism - Aromatoleum aromaticum
KEGG pathway eba00750
Organism: Aromatoleum aromaticum (Prokaryotes > Bacteria > Betaproteobacteria > Aromatoleum)
Derived from the reference map by orthology, which does not show that the pathway is active here.
Class: Metabolism > Metabolism of cofactors and vitamins

[Pyridoxal phosphate biosynthesis, erythrose-4P => pyridoxal-P (module M00124, partly present)]
Step 1: D-Erythrose 4-phosphate <=> 4-Phospho-D-erythronate. D-Erythrose 4-phosphate + NAD+ + H2O <=> 4-Phospho-D-erythronate + NADH + H+ (R01825, EC 1.2.1.72). Catalysed by D-erythrose 4-phosphate dehydrogenase: epd (ebA6546).
Step 2: 4-Phospho-D-erythronate <=> 2-Oxo-3-hydroxy-4-phosphobutanoate. Reaction R04210. No gene is listed for this step.
Step 3: 2-Oxo-3-hydroxy-4-phosphobutanoate <=> O-Phospho-4-hydroxy-L-threonine. O-Phospho-4-hydroxy-L-threonine + 2-Oxoglutarate <=> 2-Oxo-3-hydroxy-4-phosphobutanoate + L-Glutamate (R05085, EC 2.6.1.52). Catalysed by phosphoserine aminotransferase: serC (ebA907).
Step 4: O-Phospho-4-hydroxy-L-threonine => 2-Amino-3-oxo-4-phosphonooxybutyrate. O-Phospho-4-hydroxy-L-threonine + NAD+ <=> 2-Amino-3-oxo-4-phosphonooxybutyrate + NADH + H+ (R05681, EC 1.1.1.262). Catalysed by 4-hydroxythreonine-4-phosphate dehydrogenase: pdxA (ebA1139).
Step 5: 2-Amino-3-oxo-4-phosphonooxybutyrate => 3-Amino-2-oxopropyl phosphate. 2-Amino-3-oxo-4-phosphonooxybutyrate <=> 3-Amino-2-oxopropyl phosphate + CO2 (R07406, EC 1.1.1.262). Catalysed by 4-hydroxythreonine-4-phosphate dehydrogenase: pdxA.
Step 6: 3-Amino-2-oxopropyl phosphate => Pyridoxine phosphate. 3-Amino-2-oxopropyl phosphate + 1-Deoxy-D-xylulose 5-phosphate <=> Pyridoxine phosphate + Orthophosphate + 2 H2O (R05838, EC 2.6.99.2). Catalysed by pyridoxine 5-phosphate synthase: pdxJ (ebA5544).
Step 7: Pyridoxine phosphate => Pyridoxal phosphate. Reaction R00278. No gene is listed for this step.

[Further reactions]
* O-Phospho-4-hydroxy-L-threonine => 4-Hydroxy-L-threonine. O-Phospho-4-hydroxy-L-threonine + H2O <=> 4-Hydroxy-L-threonine + Orthophosphate (R05086, EC 4.2.3.1). Catalysed by threonine synthase: thrC (ebA4955).
